[NiFe] hydrogenase maturation in Methanocaldococcus bathoardescens

Class: Protein modification. Proteins placed by automatic annotation (unreviewed entries).

Member. Genes: JH146_1185 (A0A076LGR2)
  C-terminal L-cysteinyl-[HypE protein] + carbamoyl phosphate + ATP + H2O = C-terminal S-carboxamide-L-cysteinyl-[HypE protein] + AMP + phosphate + diphosphate + H(+) [RHEA:55636]
